Dimethylallyl diphosphate biosynthesis in Paramagnetospirillum marisnigri

Class: Isoprenoid biosynthesis. Proteins placed by automatic annotation (unreviewed entries).

Sub-pathway: dimethylallyl diphosphate from (2E)-4-hydroxy-3-methylbutenyl diphosphate
Step 1 of 1: 4-hydroxy-3-methylbut-2-enyl diphosphate reductase (EC 1.17.7.4). Genes: ispH (A6A04_05530, A0A178MDI2)
  isopentenyl diphosphate + 2 oxidized [2Fe-2S]-[ferredoxin] + H2O = (2E)-4-hydroxy-3-methylbut-2-enyl diphosphate + 2 reduced [2Fe-2S]-[ferredoxin] + 2 H(+) [RHEA:24488]
  dimethylallyl diphosphate + 2 oxidized [2Fe-2S]-[ferredoxin] + H2O = (2E)-4-hydroxy-3-methylbut-2-enyl diphosphate + 2 reduced [2Fe-2S]-[ferredoxin] + 2 H(+) [RHEA:24825]
